Organism: Hevea brasiliensis. Proteins placed by automatic annotation (unreviewed entries).

Member: glucose-1-phosphate adenylyltransferase (EC 2.7.7.27). Genes: LSUI (X2F9N2), SSUI (A0A059XIW1), GH714_029542 (A0A6A6K7F5), GH714_019560 (A0A6A6K7H9), GH714_023730 (A0A6A6KJ93), GH714_030010 (A0A6A6LN40), GH714_003183 (A0A6A6M719), GH714_038148 (A0A6A6MSD4)
  alpha-D-glucose 1-phosphate + ATP + H(+) = ADP-alpha-D-glucose + diphosphate [RHEA:12120]
Member: starch synthase (EC 2.4.1.21). Genes: GH714_043123 (A0A6A6K277), GH714_036042 (A0A6A6KVB5), GH714_033716 (A0A6A6L7X2), GH714_032029 (A0A6A6LDF5), GH714_031979 (A0A6A6LIK5), GH714_037481 (A0A6A6LW04), GH714_000585 (A0A6A6LXN9), GH714_004872 (A0A6A6LYC7), GH714_012439 (A0A6A6MIL7), GH714_028333 (A0A6A6MLN6)
  [(1->4)-alpha-D-glucosyl](n) + ADP-alpha-D-glucose = [(1->4)-alpha-D-glucosyl](n+1) + ADP + H(+) [RHEA:18189]
Other members. Genes: GH714_010409 (A0A6A6LD92), GH714_007267 (A0A6A6M953), GH714_007202 (A0A6A6MCI9), GH714_011616 (A0A6A6MIE9), GH714_016751 (A0A6A6NI03)

Pathway: starch biosynthesis (glycan biosynthesis) in Hevea brasiliensis.
